Organism: Lupinus albus
Source: MapMan bin assignment (PLAZA 5.0)

Genes assigned to this bin (1):
- Lalb_Chr08g0232761

MapMan bin: Protein modification > phosphorylation > TKL protein kinase superfamily > protein kinase (C-Lectin)
Identifier: 18.4.1.27
Parent bin: Protein modification > phosphorylation > TKL protein kinase superfamily
